L-valine biosynthesis in Heyndrickxia ginsengihumi

Class: Amino-acid biosynthesis. Proteins placed by automatic annotation (unreviewed entries).

Sub-pathway: L-valine from pyruvate
Step 1 of 4: acetolactate synthase (EC 2.2.1.6). Genes: ilvN (G4D61_09335, A0A0A6VC28), ilvB (G4D61_09330, A0A6M0P8C2)
  2 pyruvate + H(+) = (2S)-2-acetolactate + CO2 [RHEA:25249]
Step 2 of 4: ketol-acid reductoisomerase (NADP(+)) (EC 1.1.1.86); ketol-acid reductoisomerase [NAD(P)(+)] (EC 1.1.1.383). Genes: ilvC (G4D61_09340, A0A0A6XYA7)
  (2R)-2,3-dihydroxy-3-methylbutanoate + NADP(+) = (2S)-2-acetolactate + NADPH + H(+) [RHEA:22068]
  (2R,3R)-2,3-dihydroxy-3-methylpentanoate + NADP(+) = (S)-2-ethyl-2-hydroxy-3-oxobutanoate + NADPH + H(+) [RHEA:13493]
Step 3 of 4: dihydroxy-acid dehydratase (EC 4.2.1.9). Genes: ilvD (G4D61_09325, A0A6M0P7Y6)
  (2R)-2,3-dihydroxy-3-methylbutanoate = 3-methyl-2-oxobutanoate + H2O [RHEA:24809]
  (2R,3R)-2,3-dihydroxy-3-methylpentanoate = (S)-3-methyl-2-oxopentanoate + H2O [RHEA:27694]
Step 4 of 4: branched-chain-amino-acid transaminase (EC 2.6.1.42). Genes: G4D61_00680 (A0A0A6VH73)
  L-isoleucine + 2-oxoglutarate = (S)-3-methyl-2-oxopentanoate + L-glutamate [RHEA:24801]
  L-valine + 2-oxoglutarate = 3-methyl-2-oxobutanoate + L-glutamate [RHEA:24813]
  L-leucine + 2-oxoglutarate = 4-methyl-2-oxopentanoate + L-glutamate [RHEA:18321]
